Organism: Prosthecobacter gellanilyticus. Proteins placed by automatic annotation (unreviewed entries).

Sub-pathway: 2-hydroxy-3-oxobutyl phosphate from D-ribulose 5-phosphate
Step 1 of 1: 3,4-dihydroxy-2-butanone-4-phosphate synthase (EC 4.1.99.12); GTP cyclohydrolase II (EC 3.5.4.25). Genes: ribBA (BGE01nite_46580, A0A512MF46)
  D-ribulose 5-phosphate = (2S)-2-hydroxy-3-oxobutyl phosphate + formate + H(+) [RHEA:18457]
  GTP + 4 H2O = 2,5-diamino-6-hydroxy-4-(5-phosphoribosylamino)-pyrimidine + formate + 2 phosphate + 3 H(+) [RHEA:23704]

Sub-pathway: 5-amino-6-(D-ribitylamino)uracil from GTP
Step 2 of 4: diaminohydroxyphosphoribosylaminopyrimidine deaminase (EC 3.5.4.26); 5-amino-6-(5-phosphoribosylamino)uracil reductase (EC 1.1.1.193). Genes: ribD (BGE01nite_07810, A0A512M412)
  2,5-diamino-6-hydroxy-4-(5-phosphoribosylamino)-pyrimidine + H2O + H(+) = 5-amino-6-(5-phospho-D-ribosylamino)uracil + NH4(+) [RHEA:21868]
  5-amino-6-(5-phospho-D-ribitylamino)uracil + NADP(+) = 5-amino-6-(5-phospho-D-ribosylamino)uracil + NADPH + H(+) [RHEA:17845]

Sub-pathway: riboflavin from 2-hydroxy-3-oxobutyl phosphate and 5-amino-6-(D-ribitylamino)uracil
Step 1 of 2: 6,7-dimethyl-8-ribityllumazine synthase (EC 2.5.1.78). Genes: ribH (BGE01nite_46590, A0A512MF76)
  (2S)-2-hydroxy-3-oxobutyl phosphate + 5-amino-6-(D-ribitylamino)uracil = 6,7-dimethyl-8-(1-D-ribityl)lumazine + phosphate + 2 H2O + H(+) [RHEA:26152]

Pathway: riboflavin biosynthesis (cofactor biosynthesis) in Prosthecobacter gellanilyticus.
